Clusters of the STRING functional association network
Organism: Citrus sinensis

Mixed, incl. Late embryogenesis abundant protein Lea14-like, and Late embryogenesis abundant protein, SMP subgroup: A0A067EQ35, A0A067FA71, A0A067GGH5, A0A067HEE6, A0A067HEU2, A0A067HHC8
Mostly uncharacterized, incl. PPC domain, and LysM and putative peptidoglycan-binding domain-containing protein 1-4: A0A067D3I4, A0A067D5N1, A0A067D7L3, A0A067D8G7, A0A067D8S2, A0A067DA71, A0A067DA75, A0A067DAM9, A0A067DCP4, A0A067DD55, A0A067DDF5, A0A067DE10, A0A067DEM6, A0A067DES6, A0A067DFZ6, A0A067DH11, A0A067DH72, A0A067DHJ8, A0A067DI24, A0A067DI73, A0A067DIQ0, A0A067DJ31, A0A067DJS0, A0A067DMK5, A0A067DS11, A0A067DUD3, A0A067E405, A0A067E6D8, A0A067EHM8, A0A067EJ67, A0A067EMA7, A0A067ER10, A0A067ESA5, A0A067ESP3, A0A067ESR5, A0A067EUD0, A0A067EW83, A0A067F1E9, A0A067F9N1, A0A067FAG3, A0A067FHX4, A0A067FJU7, A0A067FKM8, A0A067FQI9, A0A067FQR1, A0A067FU32, A0A067FY46, A0A067G669, A0A067GEB2, A0A067GHX8, A0A067GJZ3, A0A067GL65, A0A067GS61, A0A067GZW3, A0A067H2T5, A0A067H3N0, A0A067H8T1
Mixed, incl. PPC domain, and Auxin-activated signaling pathway: A0A067D3I4, A0A067D7L3, A0A067D8G7, A0A067D8S2, A0A067DA71, A0A067DA75, A0A067DCP4, A0A067DD55, A0A067DDF5, A0A067DE10, A0A067DEM6, A0A067DES6, A0A067DH11, A0A067DH72, A0A067DHJ8, A0A067DI24, A0A067DI73, A0A067DJ31, A0A067DJS0, A0A067DMK5, A0A067DS11, A0A067DUD3, A0A067EHM8, A0A067EJ67, A0A067ESA5, A0A067ESP3, A0A067ESR5, A0A067EUD0, A0A067FAG3, A0A067FJU7, A0A067FKM8, A0A067FQI9, A0A067FQR1, A0A067FU32, A0A067FY46, A0A067G669, A0A067GJZ3, A0A067GL65, A0A067GS61, A0A067GZW3, A0A067H8T1
Mostly uncharacterized, incl. PPC domain, and AT1G29970-like: A0A067D3I4, A0A067D7L3, A0A067D8S2, A0A067DA71, A0A067DA75, A0A067DCP4, A0A067DD55, A0A067DDF5, A0A067DE10, A0A067DEM6, A0A067DES6, A0A067DH11, A0A067DH72, A0A067DI24, A0A067DI73, A0A067DJ31, A0A067DMK5, A0A067DS11, A0A067DUD3, A0A067EHM8, A0A067EJ67, A0A067ESA5, A0A067ESR5, A0A067EUD0, A0A067FAG3, A0A067FJU7, A0A067FKM8, A0A067FQI9, A0A067FU32, A0A067FY46, A0A067G669, A0A067GJZ3, A0A067GL65, A0A067GS61, A0A067GZW3, A0A067H8T1
Mixed, incl. PPC domain, and AT1G29970-like: A0A067D3I4, A0A067D7L3, A0A067DA71, A0A067DA75, A0A067DD55, A0A067DES6, A0A067DH11, A0A067DH72, A0A067DJ31, A0A067DS11, A0A067DUD3, A0A067EHM8, A0A067ESA5, A0A067ESR5, A0A067EUD0, A0A067FAG3, A0A067FJU7, A0A067FKM8, A0A067FQI9, A0A067FU32, A0A067FY46, A0A067G669, A0A067GJZ3, A0A067GL65, A0A067GS61, A0A067GZW3, A0A067H8T1
Mixed, incl. AT-hook motif nuclear-localized protein 15-29, and AT1G29970-like: A0A067D3I4, A0A067D7L3, A0A067DA75, A0A067DES6, A0A067DJ31, A0A067DS11, A0A067EHM8, A0A067ESA5, A0A067ESR5, A0A067EUD0, A0A067FAG3, A0A067FJU7, A0A067FQI9, A0A067FY46, A0A067G669, A0A067GL65, A0A067GS61, A0A067GZW3, A0A067H8T1
Mixed, incl. AT-hook motif nuclear-localized protein 15-29, and AT1G29970-like: A0A067D3I4, A0A067DA75, A0A067DS11, A0A067EHM8, A0A067ESA5, A0A067ESR5, A0A067FAG3, A0A067FJU7, A0A067FQI9, A0A067GS61, A0A067GZW3
Mixed, incl. AT1G29970-like, and Cystatin: A0A067D3I4, A0A067ESA5, A0A067ESR5, A0A067FJU7, A0A067GS61, A0A067GZW3
AT-hook motif nuclear-localized protein 15-29, and Chitinase class I: A0A067DA75, A0A067DS11, A0A067EHM8, A0A067FAG3, A0A067FQI9
Mixed, incl. AT hook, DNA-binding motif, and Rx, N-terminal: A0A067D7L3, A0A067DES6, A0A067DJ31, A0A067FY46, A0A067GL65
Mixed, incl. AT-hook motif nuclear-localized protein, and RF2-like transcription factor, bZIP domain: A0A067DA71, A0A067DD55, A0A067DH11, A0A067DH72, A0A067FKM8, A0A067FU32, A0A067GJZ3
C-JID domain, and Auxin-activated signaling pathway: A0A067DCP4, A0A067DDF5, A0A067DE10, A0A067DEM6, A0A067DI24, A0A067DI73, A0A067EJ67
Mixed, incl. LysM and putative peptidoglycan-binding domain-containing protein 1-4, and Heavy metal-associated isoprenylated plant protein 4/7/8/17/18/19: A0A067D5N1, A0A067DAM9, A0A067DFZ6, A0A067DIQ0, A0A067E405, A0A067E6D8, A0A067EMA7, A0A067ER10, A0A067EW83, A0A067F1E9, A0A067F9N1, A0A067FHX4, A0A067GEB2, A0A067GHX8, A0A067H2T5, A0A067H3N0
Mixed, incl. LysM and putative peptidoglycan-binding domain-containing protein 1-4, and Heavy metal-associated isoprenylated plant protein 4/7/8/17/18/19: A0A067D5N1, A0A067DIQ0, A0A067E6D8, A0A067EMA7, A0A067ER10, A0A067EW83, A0A067F9N1, A0A067FHX4, A0A067GHX8, A0A067H3N0
LysM and putative peptidoglycan-binding domain-containing protein 1-4, and Heavy metal-associated isoprenylated plant protein 4/7/8/17/18/19: A0A067DIQ0, A0A067EMA7, A0A067ER10, A0A067FHX4, A0A067H3N0
Mixed, incl. DNA clamp superfamily, and PLAT/LH2 domain: A0A067DAM9, A0A067DFZ6, A0A067E405, A0A067F1E9, A0A067GEB2, A0A067H2T5
EamA domain, and Auxin-activated signaling pathway: A0A067D215, A0A067D3K9, A0A067DAF9, A0A067DKW4, A0A067GV27
Transcription export complex, and Chromatin target of PRMT1 protein, C-terminal: A0A067D3N0, A0A067D6C8, A0A067DAZ2, A0A067DDE1, A0A067DLJ5, A0A067DX89, A0A067E043, A0A067E0M5, A0A067EA94, A0A067ECV7, A0A067EDS4, A0A067EH67, A0A067ENE1, A0A067F0F8, A0A067F2X7, A0A067F2Y2, A0A067F312, A0A067F6I6, A0A067FE65, A0A067G327, A0A067GC08, A0A067GEV5, A0A067GWP6
Mostly uncharacterized, incl. Group II intron splicing, and Plant organelle RNA recognition domain: A0A067D443, A0A067D8I7, A0A067DAG8, A0A067DCU0, A0A067DD97, A0A067DQM5, A0A067DS54, A0A067DTW7, A0A067DW02, A0A067DXC0, A0A067E0S3, A0A067E1F9, A0A067E1R4, A0A067E3B1, A0A067E4X0, A0A067E9K3, A0A067EAD3, A0A067EDC6, A0A067EEM7, A0A067EHZ1, A0A067EKE1, A0A067EMH6, A0A067ERD9, A0A067EUW0, A0A067F166, A0A067F1I8, A0A067F1L5, A0A067F667, A0A067F6U3, A0A067FA34, A0A067FAA1, A0A067FAV3, A0A067FGQ0, A0A067FGS0, A0A067FSV3, A0A067FU33, A0A067FYV5, A0A067FZP7, A0A067G012, A0A067G1X1, A0A067G2J3, A0A067G2K5, A0A067G2T5, A0A067G6C7, A0A067GAF0, A0A067GE90, A0A067GF54, A0A067GL80, A0A067H092
Mixed, incl. Group II intron splicing, and Plant organelle RNA recognition domain: A0A067D443, A0A067D8I7, A0A067DAG8, A0A067DCU0, A0A067DD97, A0A067DQM5, A0A067DS54, A0A067DTW7, A0A067DW02, A0A067DXC0, A0A067E0S3, A0A067E1F9, A0A067E1R4, A0A067E4X0, A0A067E9K3, A0A067EHZ1, A0A067EKE1, A0A067EMH6, A0A067ERD9, A0A067EUW0, A0A067F166, A0A067F1L5, A0A067F6U3, A0A067FAA1, A0A067FGQ0, A0A067FGS0, A0A067FSV3, A0A067FYV5, A0A067FZP7, A0A067G012, A0A067G1X1, A0A067G2K5, A0A067G2T5, A0A067GAF0, A0A067GE90, A0A067GF54, A0A067GL80
Mixed, incl. Group II intron splicing, and Plant organelle RNA recognition domain: A0A067D443, A0A067D8I7, A0A067DAG8, A0A067DCU0, A0A067DQM5, A0A067DS54, A0A067DW02, A0A067E1F9, A0A067E1R4, A0A067E4X0, A0A067E9K3, A0A067EHZ1, A0A067EKE1, A0A067EMH6, A0A067ERD9, A0A067EUW0, A0A067F166, A0A067F1L5, A0A067F6U3, A0A067FGQ0, A0A067FGS0, A0A067FSV3, A0A067FYV5, A0A067G012, A0A067G1X1, A0A067G2K5, A0A067G2T5, A0A067GAF0, A0A067GE90, A0A067GF54, A0A067GL80
Mixed, incl. Group II intron splicing, and MCAfunc domain: A0A067D8I7, A0A067DAG8, A0A067DQM5, A0A067DW02, A0A067E1F9, A0A067E1R4, A0A067EKE1, A0A067EMH6, A0A067ERD9, A0A067F166, A0A067F6U3, A0A067FSV3, A0A067FYV5, A0A067G1X1, A0A067G2K5, A0A067G2T5, A0A067GAF0, A0A067GE90, A0A067GL80
Mostly uncharacterized, incl. MCAfunc domain, and Plastid-encoded plastid RNA polymerase complex: A0A067D8I7, A0A067DW02, A0A067E1F9, A0A067EKE1, A0A067EMH6, A0A067F6U3, A0A067FSV3, A0A067FYV5, A0A067G1X1, A0A067G2K5, A0A067G2T5, A0A067GE90, A0A067GL80
Mixed, incl. Plant organelle RNA recognition domain, and Extrinsic component of plasma membrane: A0A067D8I7, A0A067DW02, A0A067EKE1, A0A067EMH6, A0A067F6U3, A0A067G2T5
Mixed, incl. Plastid-encoded plastid RNA polymerase complex, and Mitochondrial termination factor repeats: A0A067E1F9, A0A067FSV3, A0A067G1X1, A0A067G2K5, A0A067GE90, A0A067GL80
Transcription export complex, and Chromatin target of PRMT1 protein, C-terminal: A0A067D3N0, A0A067D6C8, A0A067DAZ2, A0A067DDE1, A0A067DLJ5, A0A067DX89, A0A067E0M5, A0A067EA94, A0A067EDS4, A0A067EH67, A0A067ENE1, A0A067F0F8, A0A067F2Y2, A0A067FE65, A0A067G327, A0A067GC08, A0A067GEV5, A0A067GWP6
Mixed, incl. YhbY-like superfamily, and 5-adenylylsulfate reductase-like 5/7: A0A067D443, A0A067DCU0, A0A067DS54, A0A067E4X0, A0A067E9K3, A0A067EHZ1, A0A067EUW0, A0A067F1L5, A0A067FGQ0, A0A067FGS0, A0A067G012, A0A067GF54
Mixed, incl. O-malonyltransferase activity, and Chloroplast rRNA processing: A0A067D443, A0A067DS54, A0A067FGS0, A0A067G012, A0A067GF54
Transcription export complex: A0A067D3N0, A0A067D6C8, A0A067DDE1, A0A067E0M5, A0A067EDS4, A0A067EH67, A0A067ENE1, A0A067F0F8, A0A067G327, A0A067GEV5, A0A067GWP6
Mixed, incl. DVL family, and Plant organelle RNA recognition domain: A0A067DD97, A0A067DTW7, A0A067DXC0, A0A067E0S3, A0A067FAA1, A0A067FZP7
Mostly uncharacterized, incl. LIM-domain binding protein, and Protein of unknown function (DUF740): A0A067E3B1, A0A067EAD3, A0A067EDC6, A0A067EEM7, A0A067F1I8, A0A067F667, A0A067FA34, A0A067FAV3, A0A067FU33, A0A067G2J3, A0A067G6C7, A0A067H092
THO complex part of transcription export complex: A0A067D3N0, A0A067ENE1, A0A067F0F8, A0A067G327, A0A067GWP6
Mixed, incl. Protein of unknown function (DUF740), and WEB family: A0A067E3B1, A0A067EAD3, A0A067EDC6, A0A067EEM7, A0A067F1I8, A0A067FAV3, A0A067H092
Mixed, incl. Protein RETICULATA-related , and Lunapark family: A0A067DFW0, A0A067DGW5, A0A067DR64, A0A067DRV8, A0A067EGI7, A0A067ERW4, A0A067FLD9, A0A067G435, A0A067G4T6, A0A067G527, A0A067GAV2, A0A067GTN8, A0A067GUN2, A0A067GWL2
Mixed, incl. Glycerol-3-phosphate O-acyltransferase, chloroplast, and Munc13 homology 1: A0A067DGW5, A0A067EGI7, A0A067ERW4, A0A067GUN2, A0A067GWL2
Mixed, incl. Lunapark family, and Leucine-rich repeat - CC (cysteine-containing) subfamily: A0A067DR64, A0A067DRV8, A0A067FLD9, A0A067G435, A0A067G4T6, A0A067G527
Mixed, incl. E3 ubiquitin-protein ligase SPL2-like, and Protein of unknown function DUF936, plant: A0A067DVY9, A0A067FCG2, A0A067FFQ9, A0A067G0S4, A0A067G8W0, A0A067GES6
Mixed, incl. GPI inositol-deacylase PGAP1-like, and Protein of unknown function DUF1499: A0A067DS26, A0A067E695, A0A067E7V8, A0A067EE73, A0A067ESQ3, A0A067F0J9
Mixed, incl. PAM2-containing protein CID1/CID2, and Protein of unknown function (DUF1645): A0A067DAL2, A0A067FD59, A0A067FFK3, A0A067FMJ2, A0A067GBD3
Mostly uncharacterized, incl. Constitutive expression of pathogenesis-related genes 5, and LAZY family: A0A067DJS4, A0A067DKW9, A0A067DRB4, A0A067DVS9, A0A067E1M1, A0A067E760, A0A067E8E4, A0A067EC13, A0A067ER86, A0A067ETH4, A0A067EXQ5, A0A067EXV4, A0A067F6Q9, A0A067FIK1, A0A067FNB2, A0A067FQU0, A0A067G062, A0A067G2J6, A0A067G2U8, A0A067G7N3, A0A067GEJ1, A0A067H551
